Target: TNFSF4
Organism: Homo sapiens
Evidence: text mining, prediction, high-throughput screens or automatic expansion of pathway diagrams; not curated as such by hand
Identifier: P23510
Protein name: Tumor necrosis factor ligand superfamily member 4

Text-mined or predicted regulation:
FOS (Protein c-Fos) induces transcription of TNFSF4 [ExTRI; PMID 1996093]
NFKB1 (Nuclear factor NF-kappa-B p105 subunit) induces transcription of TNFSF4 [ExTRI; PMID 23439304]
PITX2 (Pituitary homeobox 2) induces transcription of TNFSF4 [ExTRI; PMID 21445270]
TP63 (Tumor protein 63) induces transcription of TNFSF4 [ExTRI; PMID 1996093]
VDR (Vitamin D3 receptor) induces transcription of TNFSF4 [ExTRI; PMID 23439304]
Transcription factors without a cited paper, each regulates transcription of TNFSF4: CEBPA [HOCOMOCO, PAZAR, DoRothEA confidence C]; CTCF, ESR1, ETS1, HNF4A, MITF, PRDM14, STAT1 [PAZAR, DoRothEA confidence D]; EP300 [ENCODE-distal]; GATA2 [JASPAR, PAZAR, DoRothEA confidence C]; NFIC, RUNX3, TERF2 [ReMap, DoRothEA confidence D]